EMBL GEMs Desulfurispirillum indicum S5: Lipopolysaccharide Biosynthesis / Recycling
Organism: Desulfurispirillum indicum S5
46 reactions and 24 genes.
The model file names no subsystems; reactions are grouped by the subsystem or pathway that their identifiers have in BiGG, VMH, KEGG or MetaCyc, so a group may be only a fragment of its pathway.

1. 3-deoxy -D-manno-octulosonic -acid 8-phosphate synthase (KDOPS), EC 2.5.1.55
   D-Arabinose 5-phosphate + H2O + Phosphoenolpyruvate → 3-Deoxy-D-manno-octulosonate 8-phosphate + Phosphate  (cytosol)
   Genes: WP_013504828.1

2. 3-deoxy-manno-octulosonate-8-phosphatase (KDOPP), EC 3.1.3.45
   H2O + 3-Deoxy-D-manno-octulosonate 8-phosphate → 3-Deoxy-D-manno-2-octulosonate + Phosphate  (cytosol)
   Genes: WP_013505224.1

3. 3-deoxy-manno-octulosonate cytidylyltransferase (KDOCT2), EC 2.7.7.38
   CTP + 3-Deoxy-D-manno-2-octulosonate → CMP-3-deoxy-D-manno-octulosonate + Diphosphate  (cytosol)
   Genes: WP_013504827.1 or WP_013505498.1

4. 3-deoxy-D-manno-octulosonic acid transferase (MOAT), EC 2.4.99.12
   CMP-3-deoxy-D-manno-octulosonate + 2,3,2'3'-Tetrakis(beta-hydroxymyristoyl)-D-glucosaminyl-1,6-beta-D-glucosamine 1,4'-bisphosphate → CMP + H+ + KDO-lipid IV(A)  (cytosol)
   Genes: WP_013505475.1

5. 3-deoxy-D-manno-octulosonic acid transferase (MOAT2), EC 2.4.99.13
   CMP-3-deoxy-D-manno-octulosonate + KDO-lipid IV(A) → CMP + H+ + KDO(2)-lipid IV(A)  (cytosol)
   Genes: WP_013505475.1

6. Endotoxin Synthesis (lauroyl transferase) (EDTXS1), EC 2.3.1.241
   Dodecanoyl-ACP (n-C12:0ACP) + KDO(2)-lipid IV(A) → Acyl carrier protein + KDO(2)-lipid IV(A) with laurate  (cytosol)
   Genes: WP_013505068.1 or WP_013505639.1

7. UDP-N-acetylglucosamine acyltransferase (UAGAAT), EC 2.3.1.129
   (R)-3-Hydroxytetradecanoyl-[acyl-carrier protein] + UDP-N-acetyl-D-glucosamine ⇌ Acyl carrier protein + UDP-3-O-(3-hydroxytetradecanoyl)-N-acetylglucosamine  (cytosol)
   Genes: WP_041725998.1 or (WP_013505215.1 and WP_041725998.1)

8. UDP-2-N-acetylglucose-2,3-diamine acyltransferase (UAGAATN)
   (R)-3-Hydroxytetradecanoyl-[acyl-carrier protein] + UDP-2-N-acetylglucose-2,3-diamine ⇌ Acyl carrier protein + H+ + UDP-3-N-(3-hydroxytetradecanoyl)-2-N-acetylglucosediamine  (cytosol)
   Genes: WP_041725998.1

9. UDP-3-N-2-N-acetylglucosediamine deacetylase (UHGADAN)
   H2O + UDP-3-N-(3-hydroxytetradecanoyl)-2-N-acetylglucosediamine → Acetate + UDP-3-N-(3-hydroxytetradecanoyl)-glucose-2,3-diamine  (cytosol)

10. UDP-3-N-(3-hydroxymyristoyl)glucosediamine 2-N-acyltransferase (U23GAATN)
   (R)-3-Hydroxytetradecanoyl-[acyl-carrier protein] + UDP-3-N-(3-hydroxytetradecanoyl)-glucose-2,3-diamine → Acyl carrier protein + H+ + UDP-2,3-bis(3-hydroxytetradecanoyl)glucosediamine  (cytosol)
   Genes: WP_013506230.1

11. Lipid A disaccaride synthase (glucosediaminyl) (LPADSSN)
   2,3-Bis(3-hydroxytetradecanoyl)-beta-D-glucosediamine 1-phosphate + UDP-2,3-bis(3-hydroxytetradecanoyl)glucosediamine → H+ + UDP + Lipid A Disaccharide (glucosediaminyl)  (cytosol)

12. Tetraacyldisaccharide 4'kinase (glucosediaminyl) (TDSKN)
   ATP + Lipid A Disaccharide (glucosediaminyl) → ADP + H+ + 2,3,2'3'-Tetrakis(beta-hydroxymyristoyl)-D-glucosaminyl-1,6-beta-D-glucosediaminyl 1,4'-bisphosphate  (cytosol)
   Genes: WP_013506875.1

13. 3-deoxy-D-manno-octulosonic acid transferase (glucosediaminyl) (MOATN)
   CMP-3-deoxy-D-manno-octulosonate + 2,3,2'3'-Tetrakis(beta-hydroxymyristoyl)-D-glucosaminyl-1,6-beta-D-glucosediaminyl 1,4'-bisphosphate → CMP + H+ + KDO-lipid IV(A) (glucosediaminyl)  (cytosol)
   Genes: WP_013505475.1

14. 3-deoxy-D-manno-octulosonic acid transferase (glucosediaminyl) (MOAT2N)
   CMP-3-deoxy-D-manno-octulosonate + KDO-lipid IV(A) (glucosediaminyl) → CMP + H+ + KDO(2)-lipid IV(A) (glucosediaminyl)  (cytosol)
   Genes: WP_013505475.1

15. Endotoxin Synthesis (lauroyl transferase) (glucosediaminyl) (EDTXS1N)
   Dodecanoyl-ACP (n-C12:0ACP) + KDO(2)-lipid IV(A) (glucosediaminyl) → Acyl carrier protein + KDO(2)-lipid IV(A) with laurate (glucosediaminyl)  (cytosol)
   Genes: WP_013505639.1

16. Endotoxin Synthesis (myristoyl transferase) (glucosediaminyl) (EDTXS2N)
   Myristoyl-ACP (n-C14:0ACP) + KDO(2)-lipid IV(A) with laurate (glucosediaminyl) → Acyl carrier protein + KDO(2)-lipid (A) (glucosediaminyl)  (cytosol)

17. Heptosyltransferase I (LPS core synthesis) (glucosediaminyl) (HEPT1N)
   ADP-L-glycero-D-manno-heptose + KDO(2)-lipid (A) (glucosediaminyl) → ADP + H+ + Heptosyl-kdo2-lipidA (glucosediaminyl)  (cytosol)

18. Heptosyltransferase II (LPS core synthesis) (glucosediaminyl) (HEPT2N)
   ADP-L-glycero-D-manno-heptose + Heptosyl-kdo2-lipidA (glucosediaminyl) → ADP + H+ + Heptosyl-heptosyl-kdo2-lipidA (glucosediaminyl)  (cytosol)
   Genes: WP_013505177.1

19. Glucosyltransferase (LPS core synthesis) (glucosediamine) (glucosyl-(1->4Hep1)-heptosyl-(1->3)-heptosyl-(1->5)-kdo2-lipidA) (GLCTR4N)
   UDPglucose + Heptosyl-heptosyl-kdo2-lipidA (glucosediaminyl) → H+ + UDP + Glucosyl-heptosyl-heptosyl-kdo2-lipidA (glucosediamine)  (cytosol)

20. Heptosyltransferase (LPS core synthesis) (glucosediamine) (heptosyl-(1->3Hep2)-glucosyl-(1->4Hep1)-heptosyl-(1->3)-heptosyl-(1->5)-kdo2-lipidA) (HEPT5N)
   ADP-L-glycero-D-manno-heptose + Glucosyl-heptosyl-heptosyl-kdo2-lipidA (glucosediamine) → ADP + H+ + Heptosyl-glucosyl-heptosyl-heptosyl-kdo2-lipidA (glucosediamine)  (cytosol)

21. Geobacter metallireucens modelified lipid A transport via ABC system (periplasm) (GM2LIPAabcpp)
   ATP [cytosol] + H2O [cytosol] + Heptosyl-glucosyl-heptosyl-heptosyl-kdo2-lipidA (glucosediamine) [cytosol] → ADP [cytosol] + H+ [cytosol] + Phosphate [cytosol] + Heptosyl-glucosyl-heptosyl-heptosyl-kdo2-lipidA (glucosediamine) [periplasm]
   Genes: WP_013505466.1

22. 4-amino-4-deoxy-L-arabinotransferase (LPS lipid A modification, periplasmic face of membrane)) (LA4NTGM2pp)
   Undecaprenyl phosphate-4-amino-4-deoxy-L-arabinose + Heptosyl-glucosyl-heptosyl-heptosyl-kdo2-lipidA (glucosediamine) → Undecaprenyl phosphate + 4-Amino-4-deoxy-L-arabinose modified core oligosaccharide lipid A (G. metallireducens, variant 2)  (periplasm)

23. G. metallireducens core lipid A transport via ABC system (periplasm to extracellular) (GM2LIPAabctex)
   ATP [cytosol] + H2O [cytosol] + 4-Amino-4-deoxy-L-arabinose modified core oligosaccharide lipid A (G. metallireducens, variant 2) [periplasm] → ADP [cytosol] + H+ [cytosol] + Phosphate [cytosol] + 4-Amino-4-deoxy-L-arabinose modified core oligosaccharide lipid A (G. metallireducens, variant 2) [extracellular space]

24. Undecaprenyl phosphate transport (cytoplasm to periplasm) (UDCPPtppi)
   Undecaprenyl phosphate [periplasm] → Undecaprenyl phosphate [cytosol]

25. Undecaprenyl phosphate-L-Ara4FN transferase (UPLA4FNT)
   Undecaprenyl phosphate + Uridine 5''-diphospho-{beta}-4-deoxy-4-formamido-L-arabinose → Undecaprenyl phosphate-4-amino-4-formyl-L-arabinose + UDP  (cytosol)
   Genes: WP_013504872.1

26. Undecaprenyl phosphate-L-Ara4FN formylase (UPLA4FNF)
   H2O + Undecaprenyl phosphate-4-amino-4-formyl-L-arabinose → Formate + Undecaprenyl phosphate-4-amino-4-deoxy-L-arabinose  (cytosol)

27. Transport (cytoplasm to periplasm) (ULA4Ntppi)
   Undecaprenyl phosphate-4-amino-4-deoxy-L-arabinose [cytosol] → Undecaprenyl phosphate-4-amino-4-deoxy-L-arabinose [periplasm]

28. UDP-N-2,N-3-di-(3-hydroxyacyl)glucosediamine pyrophosphatase (USHDN)
   H2O + UDP-2,3-bis(3-hydroxytetradecanoyl)glucosediamine → 2 H+ + UMP + 2,3-Bis(3-hydroxytetradecanoyl)-beta-D-glucosediamine 1-phosphate  (cytosol)

29. UDP-3-O-acetylglucosamine deacetylase (UHGADA), EC 3.5.1.108
   H2O + UDP-3-O-(3-hydroxytetradecanoyl)-N-acetylglucosamine → Acetate + UDP-3-O-(3-hydroxytetradecanoyl)-D-glucosamine  (cytosol)
   Genes: WP_013506277.1

30. UDP-3-O-(3-hydroxymyristoyl)glucosamine acyltransferase (U23GAAT), EC 2.3.1.191
   (R)-3-Hydroxytetradecanoyl-[acyl-carrier protein] + UDP-3-O-(3-hydroxytetradecanoyl)-D-glucosamine → Acyl carrier protein + H+ + UDP-2,3-bis(3-hydroxytetradecanoyl)glucosamine  (cytosol)
   Genes: WP_013506230.1

31. Lipid A disaccaride synthase (LPADSS), EC 2.4.1.182
   2,3-Bis(3-hydroxytetradecanoyl)-beta-D-glucosaminyl 1-phosphate + UDP-2,3-bis(3-hydroxytetradecanoyl)glucosamine → H+ + Lipid A Disaccharide + UDP  (cytosol)

32. Tetraacyldisaccharide 4'kinase (TDSK), EC 2.7.1.130
   ATP + Lipid A Disaccharide → ADP + H+ + 2,3,2'3'-Tetrakis(beta-hydroxymyristoyl)-D-glucosaminyl-1,6-beta-D-glucosamine 1,4'-bisphosphate  (cytosol)
   Genes: WP_013506875.1

33. UDP-sugar hydrolase (USHD), EC 3.6.1.54
   H2O + UDP-2,3-bis(3-hydroxytetradecanoyl)glucosamine → 2 H+ + 2,3-Bis(3-hydroxytetradecanoyl)-beta-D-glucosaminyl 1-phosphate + UMP  (cytosol)

34. Endotoxin Synthesis (myristoyl transferase) (EDTXS2), EC 2.3.1.243
   KDO(2)-lipid IV(A) with laurate + Myristoyl-ACP (n-C14:0ACP) → Acyl carrier protein + KDO(2)-lipid (A)  (cytosol)

35. Lipid A transport via ABC system (periplasm) (LIPAabcpp)
   ATP [cytosol] + H2O [cytosol] + KDO(2)-lipid (A) [cytosol] → ADP [cytosol] + H+ [cytosol] + Phosphate [cytosol] + KDO(2)-lipid (A) [periplasm]
   Genes: WP_013505087.1 or WP_013505466.1

36. Lipid A transport via ABC system (periplasm to extracellular) (LIPAabctex)
   ATP [cytosol] + H2O [cytosol] + KDO(2)-lipid (A) [periplasm] → ADP [cytosol] + H+ [cytosol] + Phosphate [cytosol] + KDO(2)-lipid (A) [extracellular space]

37. Sedoheptulose 7-phosphate isomerase (S7PI), EC 5.3.1.28
   Sedoheptulose 7-phosphate → D-Glycero-D-manno-heptose 7-phosphate  (cytosol)
   Genes: WP_013505428.1

38. D-glycero-D-manno-heptose 7-phosphate kinase (GMHEPK)
   ATP + D-Glycero-D-manno-heptose 7-phosphate → ADP + D-Glycero-D-manno-heptose 1,7-bisphosphate + H+  (cytosol)
   Genes: WP_013504737.1 or WP_013505275.1

39. D-glycero-D-manno-heptose 1,7-bisphosphate phosphatase (GMHEPPA)
   D-Glycero-D-manno-heptose 1,7-bisphosphate + H2O → D-Glycero-D-manno-heptose 1-phosphate + Phosphate  (cytosol)
   Genes: WP_013506975.1

40. D-glycero-D-manno-hepose 1-phosphate adenyltransferase (GMHEPAT), EC 2.7.7.70
   ATP + D-Glycero-D-manno-heptose 1-phosphate + H+ → ADP-D-glycero-D-manno-heptose + Diphosphate  (cytosol)
   Genes: WP_013504737.1 or WP_013505275.1

41. ADP-D-glycero-D-manno-heptose epimerase (AGMHE), EC 5.1.3.20
   ADP-D-glycero-D-manno-heptose → ADP-L-glycero-D-manno-heptose  (cytosol)
   Genes: WP_013506378.1

42. UDP-N-acetylglucosamine 3-dehydrogenase, NAD-dependent (UACGAMDH)
   NAD+ + UDP-N-acetyl-D-glucosamine ⇌ H+ + NADH + UDP-2-acetamido-2-deoxy-alpha-D-ribo-hexopyranos-3-ulose  (cytosol)

43. UDP-2-acetamido-2-deoxy-alpha-D-ribo-hexopyranos-3-ulose 3-aminotransferase (UACGAMOAT)
   L-Glutamate + UDP-2-acetamido-2-deoxy-alpha-D-ribo-hexopyranos-3-ulose ⇌ 2-Oxoglutarate + UDP-2-N-acetylglucose-2,3-diamine  (cytosol)
   Genes: WP_013505347.1

44. UDP-4''-ketopentose:UDP-4-amino-4-deoxy-L-arabinose aminotransferase (UDPKAAT), EC 2.6.1.87
   L-Glutamate + UDP-4-keto-pyranose ⇌ 2-Oxoglutarate + Uridine 5''-diphospho-{beta}-4-deoxy-4-amino-L-arabinose  (cytosol)
   Genes: WP_013505896.1

45. UDP-L-Ara4N formyltransferase (ULA4NFT), EC 2.1.2.13
   10-Formyltetrahydrofolate + Uridine 5''-diphospho-{beta}-4-deoxy-4-amino-L-arabinose → H+ + 5,6,7,8-Tetrahydrofolate + Uridine 5''-diphospho-{beta}-4-deoxy-4-formamido-L-arabinose  (cytosol)
   Genes: WP_083805947.1

46. UDP-glucuronate C-4'' decarboxylase (UDPGDC), EC 1.1.1.305
   NAD+ + UDP-D-glucuronate → CO2 + NADH + UDP-4-keto-pyranose  (cytosol)
   Genes: WP_083805947.1

Genes: WP_013506378.1, WP_013505068.1, WP_013505639.1, WP_013505466.1, WP_013504737.1, WP_013505275.1, WP_013506975.1, WP_013505177.1, WP_013504827.1, WP_013505498.1, WP_013505224.1, WP_013504828.1, WP_013505087.1, WP_013505475.1, WP_013505428.1, WP_013506875.1, WP_013506230.1, WP_013505347.1, WP_041725998.1, WP_013505215.1, WP_083805947.1, WP_013505896.1, WP_013506277.1, WP_013504872.1